Selenocysteinyl-tRNA(Sec) biosynthesis in Desulfosarcina ovata subsp. ovata

Class: Aminoacyl-tRNA biosynthesis. Proteins placed by automatic annotation (unreviewed entries).

Sub-pathway: L-seryl-tRNA(Sec) from L-serine and tRNA(Sec)
Step 1 of 1: serine--tRNA ligase (EC 6.1.1.11). Genes: serS (DSCOOX_48270, A0A5K8AG82)
  tRNA(Ser) + L-serine + ATP = L-seryl-tRNA(Ser) + AMP + diphosphate + H(+) [RHEA:12292]
  tRNA(Sec) + L-serine + ATP = L-seryl-tRNA(Sec) + AMP + diphosphate + H(+) [RHEA:42580]

Sub-pathway: selenocysteinyl-tRNA(Sec) from L-seryl-tRNA(Sec) (bacterial route)
Step 1 of 1: L-seryl-tRNA(Sec) selenium transferase (EC 2.9.1.1). Genes: selA (DSCOOX_51990, A0A5K8AHQ7)
  L-seryl-tRNA(Sec) + selenophosphate + H(+) = L-selenocysteinyl-tRNA(Sec) + phosphate [RHEA:22728]
